Exchange and demand reactions in unclassified Veillonellaceae (metagenomic species pangenome msp_1064)
Subsystem of Gut microbiome atlas model msp_1064, a genome-scale metabolic model of unclassified Veillonellaceae (metagenomic species pangenome msp_1064). It holds 126 reactions.

Boundary reactions, boundary, both ways: Cl-; Cu2+; Mg; Ca2+; H2O; H2; Fe2+; fe3; L-Alanine; L-Arginine; L-Asparagine; L-Aspartate; L-Cysteine; L-Glutamate; L-Glutamine; L-Histidine; L-Isoleucine; L-Leucine; L-Lysine; L-Methionine; L-Phenylalanine; L-Threonine; L-Tryptophan; L-Tyrosine; L-Valine; Glycine; L-Proline; Mn2+; Co2+; Folate; H+; Zn2+; L-Serine.

Boundary reactions, boundary, enters the system: Sulfate; Phosphate; D-Glucose; Adenosine; AMP; Deoxycytidine; D-Ribose; Heme; HYXN; Inosine; Maltose; Niacin; Pyridoxal; Riboflavin; Sucrose; Thymidine; Thyminose; Uracil; Uridine; PAN; D-Fructose; Starch.

Boundary reactions, boundary, closed by default: NH3; Nitrite; O2; Amylotriose; BIOT; Cytidine; Cytosine; D-Alanine; Deoxyguanosine; Deoxyinosine; Deoxyuridine; Glycerol; GSH; Guanine; Homocysteine; L-Inositol; Ornithine; PPi; XAN; 5'-Deoxyadenosine; Calomide; Cbl; Cys-Gly; Glycolaldehyde; Maltohexaose; Methanol; N-Acetyl-D-glucosamine; PM; Putrescine; Spermidine; Taurine; Thiamin; Adenine; Nicotinamide; D-Glutamate; Nitrate; N-Acetyl-D-mannosamine; Siroheme; Pimelate; Menaquinone 7; 2-Demethylmenaquinone 8; Menaquinone 8; Ubiquinone-8; ABEE; Nicotinamide ribonucleotide; 1,2-Diacyl-sn-glycerol dioctadecanoyl; Oxalate; D-Mannitol; Amylose; H2O2; NO; Sulfite; N2.

Boundary reactions, boundary, leaves the system: Biomass; Butyrate; D-Lactate; Ethanol; Formate; L-Lactate; Propionate; CO2; Acetate; Succinate; (S,S)-2,3-Butanediol; H2S; Acetaldehyde; Choline; Acetoacetate; Fumarate; indol; Isovaleric acid.